Arachidonic acid metabolism - Anastrepha ludens (Mexican fruit fly)
KEGG pathway alud00590
Organism: Anastrepha ludens (Mexican fruit fly) (Eukaryotes > Animals > Insects > Diptera)
The steps and any description are KEGG's general ones. This genome's genes are matched to them by orthology.
Class: Metabolism > Lipid metabolism

Reactions:
Phosphatidylcholine <=> Arachidonate. Phosphatidylcholine + H2O <=> 1-Acyl-sn-glycero-3-phosphocholine + Arachidonate (R01317, EC 3.1.1.4). Catalysed by secretory phospholipase A2: 128854825, 128858739, GIIIspla2 (128859078), GXIVsPLA2 (128862143), sPLA2 (128868141); calcium-independent phospholipase A2: iPLA2-VIA (128862151).
Prostaglandin H2 <=> Prostaglandin E2 (R02265, EC 5.3.99.3). Catalysed by microsomal prostaglandin-E synthase 2: Su(P) (128861415); cytosolic prostaglandin-E synthase: p23 (128871646).
Prostaglandin H2 <=> Prostaglandin D2 (R02266, EC 5.3.99.2). Catalysed by prostaglandin-H2 D-isomerase / glutathione transferase: GstS1 (128868698).
Leukotriene A4 => Leukotriene B4. Leukotriene A4 + H2O <=> Leukotriene B4 (R03057, EC 3.3.2.6). Catalysed by leukotriene-A4 hydrolase: 128863362.
Leukotriene C4 => Leukotriene D4. Leukotriene C4 + H2O <=> Leukotriene D4 + L-Glutamate (R09875, EC 3.4.19.14). Catalysed by gamma-glutamyltranspeptidase / glutathione hydrolase / leukotriene-C4 hydrolase: 128856800, 128858227, 128858229, 128858687.
